Organism: Dyella japonica A8. Proteins placed by automatic annotation (unreviewed entries).

Sub-pathway: 2-oxobutanoate from L-threonine
Step 1 of 1: threonine ammonia-lyase (EC 4.3.1.19). Genes: ilvA (HY57_02595, A0A075JXC4)
  L-threonine = 2-oxobutanoate + NH4(+) [RHEA:22108]

Sub-pathway: L-isoleucine from 2-oxobutanoate
Step 1 of 4: acetolactate synthase (EC 2.2.1.6). Genes: HY57_02590 (A0A075JWG5), HY57_02585 (A0A075K1U6)
  2 pyruvate + H(+) = (2S)-2-acetolactate + CO2 [RHEA:25249]
Step 2 of 4: ketol-acid reductoisomerase (NADP(+)) (EC 1.1.1.86); ketol-acid reductoisomerase [NAD(P)(+)] (EC 1.1.1.383). Genes: ilvC (HY57_02580, A0A075JXL1)
  (2R)-2,3-dihydroxy-3-methylbutanoate + NADP(+) = (2S)-2-acetolactate + NADPH + H(+) [RHEA:22068]
  (2R,3R)-2,3-dihydroxy-3-methylpentanoate + NADP(+) = (S)-2-ethyl-2-hydroxy-3-oxobutanoate + NADPH + H(+) [RHEA:13493]
Step 3 of 4: dihydroxy-acid dehydratase (EC 4.2.1.9). Genes: ilvD (HY57_02575, A0A075JVT9)
  (2R)-2,3-dihydroxy-3-methylbutanoate = 3-methyl-2-oxobutanoate + H2O [RHEA:24809]
  (2R,3R)-2,3-dihydroxy-3-methylpentanoate = (S)-3-methyl-2-oxopentanoate + H2O [RHEA:27694]
Step 4 of 4: branched-chain-amino-acid transaminase (EC 2.6.1.42). Genes: ilvE (HY57_06110, A0A075K3W4)
  L-leucine + 2-oxoglutarate = 4-methyl-2-oxopentanoate + L-glutamate [RHEA:18321]
  L-isoleucine + 2-oxoglutarate = (S)-3-methyl-2-oxopentanoate + L-glutamate [RHEA:24801]
  L-valine + 2-oxoglutarate = 3-methyl-2-oxobutanoate + L-glutamate [RHEA:24813]
Step 4 of 4: branched-chain-amino-acid transaminase (EC 2.6.1.42). Genes: ilvE (HY57_02555, A0A075JXK5)
  L-valine + 2-oxoglutarate = 3-methyl-2-oxobutanoate + L-glutamate [RHEA:24813]
  L-isoleucine + 2-oxoglutarate = (S)-3-methyl-2-oxopentanoate + L-glutamate [RHEA:24801]
  L-leucine + 2-oxoglutarate = 4-methyl-2-oxopentanoate + L-glutamate [RHEA:18321]

Pathway: L-isoleucine biosynthesis (amino-acid biosynthesis) in Dyella japonica A8.
